Glutamate metabolism in Oceanobacter kriegii DSM 6294
Subsystem of EMBL GEMs Oceanobacter kriegii DSM 6294, a genome-scale metabolic model of Oceanobacter kriegii DSM 6294. It holds 5 reactions and 10 genes.
The model file names no subsystems; reactions are grouped by the subsystem or pathway that their identifiers have in BiGG, VMH, KEGG or MetaCyc, so a group may be only a fragment of its pathway.

reaction | equation | compartment | EC | gene rule | PMID
GLUNpp: Glutaminase | L-Glutamine + H2O => L-Glutamate + Ammonium | periplasm | 6.3.5.5 | WP_028292214.1 | -
GLNS: Glutamine synthetase | ATP + L-Glutamate + Ammonium => ADP + L-Glutamine + H+ + Phosphate | cytosol | 6.3.1.2 | WP_028292041.1 or WP_028295203.1 or WP_036537641.1 or WP_051218994.1 | -
GLUN: Glutaminase | L-Glutamine + H2O => L-Glutamate + Ammonium | cytosol | 6.3.5.5 | WP_028294500.1 or WP_051218890.1 | -
GLUDxi: Glutamate dehydrogenase  NAD | L-Glutamate + H2O + NAD+ => 2-Oxoglutarate + H+ + NADH + Ammonium | cytosol | 1.4.1.4 | WP_028294353.1 | -
GLUSy: Glutamate synthase (NADPH) | 2-Oxoglutarate + L-Glutamine + H+ + NADPH => 2 L-Glutamate + NADP+ | cytosol | 1.4.1.13 | WP_028293695.1 and WP_028293696.1 | -